Cell cycle organisation > DNA replication > preinitiation > MCM replicative DNA helicase complex > associated component BICE1
Brassica oleracea, MapMan bin assignment (PLAZA 5.0)

Identifier: 13.2.1.2.8
Parent bin: Cell cycle organisation > DNA replication > preinitiation > MCM replicative DNA helicase complex

Genes assigned to this bin (1):
- BolC9t53233H
